Vitamin B6 metabolism - Halorubrum ezzemoulense
KEGG pathway hezz00750
Organism: Halorubrum ezzemoulense (Prokaryotes > Archaea > Methanobacteriota > Halorubrum)
The steps and any description are KEGG's general ones. This genome's genes are matched to them by orthology.
Class: Metabolism > Metabolism of cofactors and vitamins

## Reactions
* D-Ribose 5-phosphate + D-Glyceraldehyde 3-phosphate + L-Glutamine => Pyridoxal phosphate. D-Ribose 5-phosphate + D-Glyceraldehyde 3-phosphate + L-Glutamine <=> Pyridoxal phosphate + L-Glutamate + 3 H2O + Orthophosphate (R10089, EC 4.3.3.6). Catalysed by pyridoxal 5'-phosphate synthase pdxS subunit: pdxS (EO776_11795); pyridoxal 5'-phosphate synthase pdxT subunit: pdxT (EO776_01285).
* O-Phospho-4-hydroxy-L-threonine => 4-Hydroxy-L-threonine. O-Phospho-4-hydroxy-L-threonine + H2O <=> 4-Hydroxy-L-threonine + Orthophosphate (R05086, EC 4.2.3.1). Catalysed by threonine synthase: EO776_02615, EO776_08620, EO776_15435, EO776_10500, EO776_05125.
* Pyridoxine <=> Pyridoxal. Pyridoxine + NADP+ <=> Pyridoxal + NADPH + H+ (R01708, EC 1.1.1.65). Catalysed by pyridoxine 4-dehydrogenase: EO776_07475.

## Compounds on the reference map, across all species
Pyridoxal phosphate; L-Glutamine; D-Ribose 5-phosphate; D-Glyceraldehyde 3-phosphate; Succinate semialdehyde; Pyridoxal; Glycolaldehyde; D-Erythrose 4-phosphate; Pyridoxine; Pyridoxamine; Pyridoxine phosphate; Pyridoxamine phosphate; 4-Pyridoxate; 4-Pyridoxolactone; 2-(Acetamidomethylene)succinate; 3-Hydroxy-2-methylpyridine-5-carboxylate; 4-Phospho-D-erythronate; 2-(Hydroxymethyl)-4-oxobutanoate; 3-Hydroxy-2-methylpyridine-4,5-dicarboxylate; 2-(Hydroxymethyl)-3-(acetamidomethylene)succinate; 3-Hydroxy-4-hydroxymethyl-2-methylpyridine-5-carboxylate; 2-Methyl-3-hydroxy-5-formylpyridine-4-carboxylate; Isopyridoxal; 5-Pyridoxolactone; 2-Oxo-3-hydroxy-4-phosphobutanoate; O-Phospho-4-hydroxy-L-threonine; 4-Hydroxy-L-threonine; 2-Amino-3-oxo-4-phosphonooxybutyrate; 3-Amino-2-oxopropyl phosphate

## Modules complete in this genome
* Pyridoxal phosphate biosynthesis, R5P + glyceraldehyde-3P + glutamine => pyridoxal-P (M00916)

## Related pathways
* Glycolysis / Gluconeogenesis; Pentose phosphate pathway; Glyoxylate and dicarboxylate metabolism; Butanoate metabolism; Thiamine metabolism
